2-deoxy-D-ribose 1-phosphate degradation in Viridibacillus arvi

Class: Carbohydrate degradation. Proteins placed by automatic annotation (unreviewed entries).

Sub-pathway: D-glyceraldehyde 3-phosphate and acetaldehyde from 2-deoxy-alpha-D-ribose 1-phosphate
Step 2 of 2: deoxyribose-phosphate aldolase (EC 4.1.2.4). Genes: deoC (AMD00_12180, A0A0M0LDG4), deoC (AMD00_07435, A0A0M0LMC4)
  2-deoxy-D-ribose 5-phosphate = D-glyceraldehyde 3-phosphate + acetaldehyde [RHEA:12821]
